Pathway: Protein export - Dactylococcopsis salina
KEGG pathway dsl03060
Organism: Dactylococcopsis salina (Prokaryotes > Bacteria > Cyanobacteriota > Dactylococcopsis)
Projected from a reference pathway through KEGG orthologs, so not all of it need apply to this organism.
Only part of this genome's gene assignments is listed here.
Class: Genetic Information Processing > Folding, sorting and degradation

Genes
* Dacsa_1420: preprotein translocase, SecE subunit [K03073]
* Dacsa_2045: membrane protein insertase, YidC/Oxa1 family, C-terminal domain protein [K03217]
